Path2Models BMID000000142417: Taurine and hypotaurine metabolism
Organism: Eremothecium cymbalariae (strain CBS 270.75 / DBVPG 7215 / KCTC 17166 / NRRL Y-17582)
3 reactions and 4 genes.
The model assigns no subsystems; reactions are grouped by the KEGG pathway of their KEGG reaction, so a group may be only a fragment of its pathway. Arrows are two-way because the pipeline did not curate directions.

1. L-glutamate:NAD+ oxidoreductase (deaminating) (MNXR32818_i), EC 1.4.1.2, 1.4.1.3, 1.4.1.4
   H2O + NAD(+) + L-glutamate ⇌ H(+) + NADH(2-) + NH4(+) + 2-oxoglutarate  (intracellular)
   Genes: GDH2 or GLT1

2. L-Alanine:NAD+ oxidoreductase (deaminating) (MNXR621_i), EC 1.4.1.1
   H2O + L-alanine zwitterion + NAD(+) ⇌ H(+) + NADH(2-) + NH4(+) + pyruvate  (intracellular)
   Genes: ALT2

3. (5-L-glutamyl)-peptide:taurine 5-glutamyltransferase (MNXR59275_i), EC 2.3.2.2
   taurine + (5-L-Glutamyl)-peptide ⇌ a peptide + 5-Glutamyl-taurine  (intracellular)
   Genes: ECM38

Genes: GDH2, GLT1, ECM38, ALT2